A KEGG organism pathway
Organism: Endosymbiont of unidentified scaly snail isolate Monju (Prokaryotes > Bacteria > other Gammaproteobacteria > unclassified Gammaproteobacteria)
The steps and any description are KEGG's general ones. This genome's genes are matched to them by orthology.

Reactions
  di-trans,poly-cis-Undecaprenyl diphosphate => di-trans,poly-cis-Undecaprenyl phosphate. di-trans,poly-cis-Undecaprenyl diphosphate + H2O <=> di-trans,poly-cis-Undecaprenyl phosphate + Orthophosphate (R05627, EC 3.6.1.27). Catalysed by undecaprenyl-diphosphatase: bacA (EBS_1277).
  UDP-N-acetyl-D-glucosamine + di-trans,poly-cis-Undecaprenyl phosphate => N-Acetyl-alpha-D-glucosaminyl-diphospho-ditrans,octacis-undecaprenol. UDP-N-acetyl-D-glucosamine + di-trans,poly-cis-Undecaprenyl phosphate <=> N-Acetyl-alpha-D-glucosaminyl-diphospho-ditrans,octacis-undecaprenol + UMP (R12859, EC 2.7.8.33). Catalysed by UDP-GlcNAc:undecaprenyl-phosphate/decaprenyl-phosphate GlcNAc-1-phosphate transferase: rfe (EBS_0660).
  N-Acetyl-alpha-D-glucosaminyl-diphospho-ditrans,octacis-undecaprenol + UDP-N-acetyl-D-mannosamine => N-Acetyl-beta-D-mannosaminyl-(1->4)-N-acetyl-alpha-D-glucosaminyl-diphospho-ditrans,octacis-undecaprenol. UDP-N-acetyl-D-mannosamine + N-Acetyl-alpha-D-glucosaminyl-diphospho-ditrans,octacis-undecaprenol <=> N-Acetyl-beta-D-mannosaminyl-(1->4)-N-acetyl-alpha-D-glucosaminyl-diphospho-ditrans,octacis-undecaprenol + UDP (R06129, EC 2.4.1.187). Catalysed by N-acetylglucosaminyldiphosphoundecaprenol N-acetyl-beta-D-mannosaminyltransferase: tagA (EBS_0659).

Name of this pathway: Teichoic acid biosynthesis - Endosymbiont of unidentified scaly snail isolate Monju
KEGG pathway enm00552
Class: Metabolism > Glycan biosynthesis and metabolism
